Organism: Ustilago trichophora. Proteins placed by automatic annotation (unreviewed entries).

Sub-pathway: L-homocysteine from S-adenosyl-L-homocysteine
Step 1 of 1: adenosylhomocysteinase (EC 3.13.2.1). Genes: UTRI_04613_B (A0A5C3EEY4), UTRI_04613 (A0A5C3EFB6)
  S-adenosyl-L-homocysteine + H2O = L-homocysteine + adenosine [RHEA:21708]

Pathway: L-homocysteine biosynthesis (amino-acid biosynthesis) in Ustilago trichophora.
